AMP biosynthesis via salvage pathway in Alteriqipengyuania lutimaris

Class: Purine metabolism. Proteins placed by automatic annotation (unreviewed entries).

Sub-pathway: AMP from ADP
Step 1 of 1: adenylate kinase (EC 2.7.4.3). Genes: adk (DL238_14535, A0A395LGI8)
  AMP + ATP = 2 ADP [RHEA:12973]

Sub-pathway: AMP from adenine
Step 1 of 1: adenine phosphoribosyltransferase (EC 2.4.2.7). Genes: apt (DL238_02730, A0A395LI69)
  AMP + diphosphate = 5-phospho-alpha-D-ribose 1-diphosphate + adenine [RHEA:16609]
